AGORA2 Yersinia enterocolitica subsp palearctica YE P4: Primary amine metabolism
Organism: Yersinia enterocolitica subsp palearctica YE P4
3 reactions and 2 genes.

- H2O + N-Methyl-2-oxoglutaramate <-> 2-Oxoglutarate + methylammonium in the cytosol. N-Methyl-2-oxoglutaramate methylamidohydrolase, encoded by WP_005165001.1.
- FAD + H2O + trimethylamine -> FADH2 + H+ + Trimethylamine N-oxide in the cytosol. NADH:trimethylamine-N-oxide oxidoreductase, irreversible, encoded by YEP4_RS18445.
- 2 H+ + NADH + Trimethylamine N-oxide -> H2O + NAD+ + trimethylamine in the cytosol. NADH:trimethylamine-N-oxide oxidorductase, irreversible, encoded by YEP4_RS18445.

Genes: YEP4_RS18445, WP_005165001.1